Regulon: LOC103873145 targets
Species: Brassica rapa
Database: PlantRegMap
Product: lysine-specific demethylase REF6
Method: promoter motif matches that lie in conserved elements or pass the FunTFBS conservation filter

Targets with a functional binding site (FunTFBS) (110):
LOC103827545, LOC103827770, LOC103827833, LOC103828014, LOC103828263, LOC103829486, LOC103829594, LOC103829610, LOC103829916, LOC103830159, LOC103830292, LOC103831046, LOC103831426, LOC103831790, LOC103832027, LOC103832490, LOC103833072, LOC103833785, LOC103834078, LOC103835498, LOC103835740, LOC103836045, LOC103836647, LOC103836778, LOC103837871,
LOC103838855, LOC103838918, LOC103840846, LOC103840954, LOC103841119, LOC103841632, LOC103841711, LOC103841712, LOC103841852, LOC103842126, LOC103843013, LOC103843240, LOC103843555, LOC103843944, LOC103844095, LOC103844359, LOC103844555, LOC103845280, LOC103845395, LOC103845746, LOC103845891, LOC103845991, LOC103847378, LOC103847555, LOC103849741,
LOC103849907, LOC103849910, LOC103850191, LOC103850234, LOC103850238, LOC103850371, LOC103851657, LOC103853698, LOC103854498, LOC103855117, LOC103855164, LOC103855504, LOC103856337, LOC103856399, LOC103856771, LOC103857835, LOC103857846, LOC103858682, LOC103859289, LOC103859300, LOC103859462, LOC103859592, LOC103859769, LOC103860560, LOC103860783,
LOC103860938, LOC103862372, LOC103862467, LOC103862745, LOC103863005, LOC103863377, LOC103863832, LOC103865026, LOC103865324, LOC103865793, LOC103866063, LOC103866933, LOC103867036, LOC103867497, LOC103867644, LOC103868061, LOC103868278, LOC103868456, LOC103868457, LOC103868584, LOC103868585, LOC103869342, LOC103870032, LOC103870380, LOC103870756,
LOC103871095, LOC103871480, LOC103871813, LOC103872252, LOC103873464, LOC103875063, LOC103875153, LOC103875448, TRNAK-UUU, TRNAR-CCU

Targets with a motif in a conserved element (579):
LOC103833187, LOC103850860, LOC103827780, LOC103828787, LOC103870512, LOC103874651, LOC103845191, LOC103842692, LOC103858712, LOC103869997, LOC103874699, LOC103838952, LOC103862417, LOC103858754, LOC103839694, LOC103841435, LOC103861160, LOC103861223, LOC103856982, LOC103862400, LOC103829587, LOC103871021, LOC103874001, LOC103866424, LOC103835064,
LOC103866829, LOC103853945, LOC103853567, LOC103855756, LOC103869898, LOC103849253, LOC103834648, LOC103830072, LOC103834099, LOC103854978, LOC103832550, LOC103842563, LOC103871770, LOC103870663, LOC103872617, LOC103837712, LOC103851643, LOC103829295, LOC103864944, LOC103859488, LOC103858982, LOC103831796, LOC103849243, LOC103859409, LOC103852003,
LOC103873361, LOC103834492, LOC103831941, LOC103846152, LOC103843749, LOC103868633, LOC103860095, LOC103875388, LOC103841833, LOC103842063, LOC103835536, LOC103871190, LOC103846291, LOC103856429, LOC103829190, LOC103872916, LOC103862344, LOC103873379, LOC103850685, LOC103855764, LOC103867536, LOC103847137, LOC103845680, LOC103846111, LOC103873872,
LOC103851062, LOC103865566, LOC103849717, LOC103863953, LOC103868248, LOC103828269, LOC103862041, LOC103833190, LOC103846783, LOC103830578, LOC103835988, LOC103862723, LOC103853546, LOC103866231, LOC103859052, LOC103849736, LOC103835503, LOC103835196, LOC103834439, LOC103861877, LOC103867232, LOC103845808, LOC103866585, LOC103855207, TRNAS-AGA,
LOC103851558, LOC103853163, LOC103862228, LOC103828189, LOC103872615, LOC103851946, LOC103865271, LOC103854521, LOC103834641, LOC103856329, LOC103871263, LOC103854928, LOC103834530, LOC103866590, LOC103859010, LOC103866955, LOC103873025, LOC103843385, LOC103833423, LOC103873380, LOC103837218, LOC103843018, LOC103871655, LOC103855829, LOC103853033,
LOC103856649, LOC103842920, LOC103864657, LOC103842767, LOC103860877, LOC103839994, LOC103858881, LOC103874740, LOC103835804, LOC103868221, LOC103831833, LOC103870157, LOC103864124, LOC103832184, LOC103834428, LOC103829963, LOC103848602, TRNAC-GCA, LOC103866142, LOC103837271, LOC103831573, LOC103842968, LOC103858227, LOC103836693, LOC103831152,
LOC103856156, LOC103833929, LOC103831444, LOC103843948, LOC103829635, LOC103870563, LOC103855891, LOC103845186, LOC103865265, LOC103857377, LOC103862855, LOC103851325, LOC103856554, LOC103828730, LOC103829530, LOC103869372, LOC103844410, LOC103873145, LOC103852044, LOC103874556, LOC103847244, LOC103872896, LOC103846953, LOC103834195, LOC103872568,
LOC103832458, LOC103846524, LOC103844805, LOC103865387, LOC103862329, LOC103831235, LOC103850026, LOC103866958, LOC103836346, LOC103844613, LOC103830577, LOC103831018, LOC103856745, LOC103861182, LOC103835569, LOC103844566, LOC103831669, LOC103844575, LOC103838143, LOC103833433, LOC103842050, LOC103869181, LOC103866106, LOC103857133, LOC103829973,
LOC103870073, LOC103830328, LOC103829323, LOC103862364, TRNAM-CAU, LOC103830257, LOC103872408, LOC103846396, LOC103862413, LOC103870052, LOC103855962, LOC103865507, LOC103859191, LOC103847253, LOC103856330, LOC103856967, LOC103861341, LOC103859038, LOC103869922, LOC103857568, LOC103846110, LOC103835059, LOC103849142, LOC103846423, LOC103867231,
LOC103834298, LOC103836976, LOC103833795, LOC103858988, LOC103856643, LOC103859222, LOC103830973, LOC103854788, LOC103855883, LOC103860993, LOC103847191, LOC103830750, LOC103845484, LOC103831188, LOC103827933, LOC103866230, LOC103837502, LOC103841351, LOC103862714, LOC103866743, LOC103862416, LOC103856355, LOC103835990, LOC103860941, LOC103873492,
LOC103835895, TRNAH-GUG, LOC103856737, LOC103836309, LOC103845325, LOC103845155, LOC103836007, LOC103856307, LOC103839484, LOC103866490, LOC103872729, LOC103842836, LOC103858047, LOC103867702, LOC103861847, LOC103830449, LOC103854324, LOC103844276, LOC103858991, LOC103857081, LOC103841643, LOC103839645, LOC103853557, TRNAS-UGA, LOC103858319,
LOC103835434, MIR5654A, LOC103836130, LOC103828446, LOC103871768, LOC103850947, LOC103858834, LOC103853745, LOC103874496, LOC103828375, LOC103852878, LOC103869079, LOC103874824, LOC103837176, LOC103870956, LOC103839386, LOC103863203, LOC103864440, LOC103852444, LOC103860902, LOC103834441, LOC103842881, LOC103857290, LOC103875278, LOC103864464,
LOC103862202, LOC103838616, LOC103862053, LOC103839061, LOC103865551, LOC103867620, LOC103834331, LOC103870876, LOC103851226, LOC103842913, LOC103854302, LOC103871877, LOC103855639, LOC103866742, LOC103843849, LOC103874967, LOC103872000, LOC103846364, LOC103859091, TRNAL-AAG, LOC103836819, LOC103845742, LOC103874990, LOC103831830, LOC103874995,
LOC103855522, LOC103827793, LOC103837662, LOC103861941, LOC103865103, LOC103862985, LOC103869993, LOC103846276, LOC103831828, LOC103835022, LOC103845449, LOC103839697, LOC103852137, LOC103850179, LOC103859880, LOC103874049, LOC103852224, LOC103863650, LOC103846829, LOC103828460, LOC103857259, LOC103846383, LOC103859902, LOC103875436, LOC103845038,
LOC103830831, LOC103836006, LOC103874623, LOC103868914, LOC103834098, LOC103842019, LOC103837362, LOC103858969, LOC103859335, LOC103872472, LOC103866645, TRNAG-GCC, LOC103868247, LOC103831776, LOC103871418, LOC103859690, LOC103865101, LOC103856968, LOC103845052, LOC103864741, LOC103859192, LOC103847043, LOC103851891, TRNAK-CUU, LOC103837997,
LOC103835876, LOC103845295, LOC103863693, LOC103857356, LOC103831793, LOC103866313, LOC103873175, LOC103836422, LOC103846300, LOC103866564, LOC103866329, LOC103830198, LOC103832232, LOC103861031, LOC103870308, LOC103866661, LOC103859802, LOC103846519, LOC103873863, LOC103850565, LOC103836391, LOC103851236, LOC103856582, LOC103858160, LOC103845380,
LOC103867861, LOC103836033, LOC103829488, LOC103843844, LOC103862100, LOC103860833, LOC103871666, LOC103853568, LOC103854904, TRNAV-CAC, LOC103858884, LOC103872716, LOC103873553, LOC103836723, LOC103845421, LOC103859889, LOC103834996, LOC103875324, LOC103856258, LOC103864682, LOC103861645, LOC103831784, LOC103841381, LOC103828773, LOC103852713,
LOC103847839, LOC103851885, LOC103851146, LOC103830146, LOC103836152, LOC103866032, LOC103837107, LOC103838843, LOC103869346, LOC103840722, LOC103874186, LOC103837283, LOC103849000, LOC103872256, LOC103864272, LOC103862853, LOC103836090, LOC103860424, LOC103843144, LOC103848351, LOC103873766, LOC103870667, LOC103851337, LOC103850994, LOC103872703,
LOC103837363, LOC103862401, LOC103849861, MIR5720, LOC103857300, LOC103849512, LOC103837562, LOC103845105, LOC103870660, LOC103850869, LOC103856204, LOC103838110, LOC103845381, LOC103869528, LOC103844537, LOC103854190, LOC103866426, LOC103856977, LOC103848902, LOC103828646, LOC103864351, LOC103837664, LOC103862982, LOC103874587, LOC103844077,
LOC103834272, LOC103832996, LOC103843516, LOC103868182, LOC103836069, LOC103871881, LOC103864025, LOC103867064, LOC103836745, LOC103862959, LOC103868277, LOC103836222, LOC103861307, LOC103860021, LOC103861472, LOC103861032, LOC103834973, LOC103834110, LOC103842590, LOC103847063, LOC103831813, LOC103829991, LOC103867751, LOC103845260, TRNAE-CUC,
LOC103830183, LOC103871749, LOC103841956, LOC103865923, LOC103852595, LOC103836763, LOC103845744, LOC103854066, LOC103837276, LOC103830823, LOC103835773, LOC103836145, TRNAF-GAA, LOC103845136, LOC103831035, LOC103843603, LOC103868379, LOC103855881, LOC103849739, LOC103834095, LOC103865294, LOC103848999, LOC103864917, LOC103859103, LOC103856501,
LOC103841753, TRNAI-AAU, LOC103840284, LOC103850141, LOC103850923, LOC103860664, LOC103835985, LOC103855013, LOC103835845, LOC103854626, LOC103865467, LOC103845810, LOC103846360, LOC103855941, LOC103829660, LOC103844881, LOC103865775, LOC103841524, LOC103852399, LOC103868289, LOC103851772, LOC103852321, LOC103872274, LOC103871718, LOC103860595,
LOC103830147, LOC103856661, LOC103863261, LOC103861811, LOC103862455, LOC103851163, LOC103839857, LOC103838084, LOC103868913, LOC103872706, LOC103834884, LOC103842289, LOC103865801, LOC103855102, LOC103865858, LOC103832397, LOC103828564, LOC103838654, LOC103862647, LOC103836761, LOC103847913, LOC103861386, LOC103840079, LOC103850389, LOC103852318,
LOC103856736, LOC103855662, LOC103865570, LOC103833804
